# Glycolysis / Gluconeogenesis - Coprococcus sp. ART55/1
KEGG pathway coo00010
Organism: Coprococcus sp. ART55/1 (Prokaryotes > Bacteria > Clostridia > Coprococcus)
Projected from a reference pathway through KEGG orthologs, so not all of it need apply to this organism.
Class: Metabolism > Carbohydrate metabolism

[Glycolysis (Embden-Meyerhof pathway), glucose => pyruvate (module M00001, partly present)]
1) alpha-D-Glucose => alpha-D-Glucose 6-phosphate. ATP + alpha-D-Glucose <=> ADP + alpha-D-Glucose 6-phosphate (R01786, EC 2.7.1.2). Catalysed by glucokinase: CCU_03010.
2) alpha-D-Glucose 6-phosphate <=> D-Fructose 6-phosphate (R13199, EC 5.3.1.9). Catalysed by glucose-6-phosphate isomerase: CCU_20470.
3) D-Fructose 6-phosphate => D-Fructose 1,6-bisphosphate. ATP + D-Fructose 6-phosphate <=> ADP + D-Fructose 1,6-bisphosphate (R00756, EC 2.7.1.11). Catalysed by 6-phosphofructokinase 1: CCU_09480; ATP-dependent phosphofructokinase / diphosphate-dependent phosphofructokinase: CCU_02030, CCU_17580.
4) D-Fructose 1,6-bisphosphate <=> Glycerone phosphate + D-Glyceraldehyde 3-phosphate (R01068, EC 4.1.2.13). Catalysed by fructose-bisphosphate aldolase, class II: CCU_19130.
5) Glycerone phosphate <=> D-Glyceraldehyde 3-phosphate. Reaction R01015. No gene is listed for this step.
6) D-Glyceraldehyde 3-phosphate <=> 3-Phospho-D-glyceroyl phosphate. Reaction R01061 or R01063. No gene is listed for this step.
7) 3-Phospho-D-glyceroyl phosphate <=> 3-Phospho-D-glycerate. ATP + 3-Phospho-D-glycerate <=> ADP + 3-Phospho-D-glyceroyl phosphate (R01512, EC 2.7.2.3). Catalysed by phosphoglycerate kinase: CCU_27640.
8) 3-Phospho-D-glycerate <=> 2-Phospho-D-glycerate. 2-Phospho-D-glycerate <=> 3-Phospho-D-glycerate (R01518, EC 5.4.2.12). Catalysed by 2,3-bisphosphoglycerate-independent phosphoglycerate mutase: CCU_27570.
9) 2-Phospho-D-glycerate <=> Phosphoenolpyruvate. 2-Phospho-D-glycerate <=> Phosphoenolpyruvate + H2O (R00658, EC 4.2.1.11). Catalysed by enolase 1/2/3: CCU_09630.
10) Phosphoenolpyruvate => Pyruvate. ATP + Pyruvate <=> ADP + Phosphoenolpyruvate (R00200, EC 2.7.1.40). Catalysed by pyruvate kinase: CCU_11290.

[Further reactions]
* Oxaloacetate => Phosphoenolpyruvate. ATP + Oxaloacetate <=> ADP + Phosphoenolpyruvate + CO2 (R00341, EC 4.1.1.49). Catalysed by phosphoenolpyruvate carboxykinase (ATP): CCU_03280.
* Pyruvate <=> Acetyl-CoA. 2 Reduced ferredoxin + Acetyl-CoA + CO2 + 2 H+ <=> 2 Oxidized ferredoxin + Pyruvate + CoA (R01196, EC 1.2.7.1). Catalysed by pyruvate ferredoxin oxidoreductase alpha subunit: CCU_01490; pyruvate ferredoxin oxidoreductase beta subunit: CCU_01500; pyruvate ferredoxin oxidoreductase delta subunit: CCU_01480.
* alpha-D-Glucose <=> beta-D-Glucose (R01602, EC 5.1.3.3). Catalysed by aldose 1-epimerase: CCU_20120.
* beta-D-Glucose => beta-D-Glucose 6-phosphate. ATP + beta-D-Glucose <=> ADP + beta-D-Glucose 6-phosphate (R01600, EC 2.7.1.2). Catalysed by glucokinase: CCU_03010.
* alpha-D-Glucose 6-phosphate <=> beta-D-Glucose 6-phosphate (R02739, EC 5.3.1.9). Catalysed by glucose-6-phosphate isomerase: CCU_20470.
* alpha-D-Glucose 6-phosphate <=> beta-D-Fructose 6-phosphate (R02740, EC 5.3.1.9). Catalysed by glucose-6-phosphate isomerase: CCU_20470.
* D-Fructose 6-phosphate <=> D-Fructose 1,6-bisphosphate. Diphosphate + D-Fructose 6-phosphate <=> Orthophosphate + D-Fructose 1,6-bisphosphate (R00764, EC 2.7.1.90). Catalysed by ATP-dependent phosphofructokinase / diphosphate-dependent phosphofructokinase: CCU_02030, CCU_17580.
* Pyruvate <=> Phosphoenolpyruvate. ATP + Pyruvate + Orthophosphate <=> AMP + Phosphoenolpyruvate + Diphosphate (R00206, EC 2.7.9.1). Catalysed by pyruvate, orthophosphate dikinase: CCU_15430.
* Acetate => Acetyl-CoA. ATP + Acetate + CoA <=> AMP + Diphosphate + Acetyl-CoA (R00235, EC 6.2.1.1). Catalysed by acetyl-CoA synthetase: CCU_21250.
* D-Glucose 1-phosphate <=> alpha-D-Glucose 6-phosphate (R00959, EC 5.4.2.2). Catalysed by phosphoglucomutase: CCU_19730, CCU_22890, CCU_22930.
* Salicin 6-phosphate => beta-D-Glucose 6-phosphate. Salicin 6-phosphate + H2O <=> Salicyl alcohol + beta-D-Glucose 6-phosphate (R05134, EC 3.2.1.86). Catalysed by 6-phospho-beta-glucosidase: CCU_12900, CCU_13660.
* Arbutin 6-phosphate => beta-D-Glucose 6-phosphate. Arbutin 6-phosphate + H2O <=> Hydroquinone + beta-D-Glucose 6-phosphate (R05133, EC 3.2.1.86). Catalysed by 6-phospho-beta-glucosidase: CCU_12900, CCU_13660.
